geranyl diphosphate biosynthesis

Organism: Citrullus lanatus subsp. vulgaris cv. Charleston Gray
Source: WatermelonCyc enzyme list, placed on PMN pathways by enzyme name (computationally predicted pathway/genome database)

Reaction steps:
1. prenyl diphosphate + 3-methylbut-3-en-1-yl diphosphate => geranyl diphosphate + diphosphate (EC 2.5.1.1; GPPSYN-RXN)
   enzyme: geranyl diphosphate synthase, encoded by CLCG01G011400, CLCG01G024860

Genes (2): CLCG01G011400, CLCG01G024860

Identifier: PWY-5122
Synonyms: GPP biosynthesis
Pathway class: All-trans Polyprenyl Diphosphate Biosynthesis
Linked pathways: 3-methylbut-3-en-1-yl diphosphate -> methylerythritol phosphate pathway I
Evidence in the reference record: experimental

Summary (from the reference record of this pathway):
General Information: geranyl diphosphate (geranyl pyrophosphate, GPP) is the universal precursor of several classes of compounds, including the monoterpenes, a diverse group of compounds crucial for numerous biological roles. In plants monoterpenes are involved in defence against herbivores and pathogens, allelopathic interactions and pollination. Monoterpenes are also amongst the most important constituents of flavorings and fragrances for human consumption and can serve as therapeutic agents in human medicine (for review see [PMID 11069698]). GPP is produced by geranyl pyrophosphate synthases which catalyze the condensation of 3-methylbut-3-en-1-yl diphosphate (isopentenyl pyrophosphate, IPP) with prenyl diphosphate (dimethylallyl pyrophosphate, DMAPP) following a head-to-tail mechanism. In plants GPP is synthesized in plastids; IPP and DMAPP originate from the methylerythritol phosphate pathway I.
